Cholesterol biosynthesis I

Organism: Quercus suber
Source: Plant Reactome R-QSU-1119559; GO: obsolete cholesterol biosynthetic process via lathosterol (GO:0033490)

Inferred computationally, by protein orthology, from the curated rice pathway; names of forms and residue numbers follow that pathway's proteins.

Parent pathway: Fatty acid and lipid metabolism

Steps, following the curated links (steps without a link are placed after those that make their inputs):

(1) 4,4-dimethyl-5alpha-cholesta-8,24-dien-3-beta-ol+NAD(P)H+O2->4alpha-hydroxymethyl-4beta-methyl-5alpha-cholesta-8,24-dien-3beta-ol+NAD(P)++H2O
Equation: 4,4-dimethyl-5alpha-cholesta-8,24-dien-3-beta-ol + NAD(P)H + O2 -> 4alpha-hydroxymethyl-4beta-methyl-5alpha-cholesta-8,24-dien-3beta-ol + NAD(P)+ + H2O
Compartment: cytosol
Where:
  NAD(P)H = any of NADH, NADPH
  NAD(P)+ = any of NAD+, NADP+
Followed by: step 2

(2) 4alpha-hydroxymethyl-4beta-methyl-5alpha-cholesta-8,24-dien-3beta-ol+NAD(P)H+O2->4alpha-formyl-4beta-methyl-5alpha-cholesta-8,24-dien-3beta-ol+NAD(P)++H2O
Equation: 4alpha-hydroxymethyl-4beta-methyl-5alpha-cholesta-8,24-dien-3beta-ol + O2 + NAD(P)H -> 4alpha-formyl-4beta-methyl-5alpha-cholesta-8,24-dien-3beta-ol + NAD(P)+ + 2 H2O
Compartment: cytosol
Followed by: step 3

(3) 4alpha-formyl-4beta-methyl-5alpha-cholesta-8,24-dien-3beta-ol+NAD(P)H+O2->4alpha-carboxy-4beta-methyl-5alpha-cholesta-8,24-dien-3beta-ol+NAD(P)++H2O
Equation: 4alpha-formyl-4beta-methyl-5alpha-cholesta-8,24-dien-3beta-ol + NAD(P)H + O2 -> 4alpha-carboxy-4beta-methyl-5alpha-cholesta-8,24-dien-3beta-ol + NAD(P)+ + H2O
Compartment: cytosol
Catalysed by: Homologues of fatty acid hydroxylase (LOC_OS11G48020.1), C-4 methylsterol oxidase activity (EC 1.14.18.9)
Where:
  Homologues of fatty acid hydroxylase (LOC_OS11G48020.1) = any of gene-CFP56_78430, gene-CFP56_29595

(4) 4-alpha-methyl zymosterol+NAD(P)H+O2->4alpha-hydroxymethyl-5alpha-cholesta-8,24-dien-3beta-ol+NAD(P)++H2O
Equation: 4-alpha-methyl zymosterol + NAD(P)H + O2 -> 4alpha-hydroxymethyl-5alpha-cholesta-8,24-dien-3beta-ol + NAD(P)+ + H2O
Compartment: cytosol
Followed by: step 5

(5) 4alpha-hydroxymethyl-5alpha-cholesta-8,24-dien-3beta-ol+NAD(P)H+O2->4alpha-formyl-5alpha-cholesta-8,24-dien-3beta-ol+NAD(P)++H2O
Equation: 4alpha-hydroxymethyl-5alpha-cholesta-8,24-dien-3beta-ol + NAD(P)H + O2 -> 4alpha-formyl-5alpha-cholesta-8,24-dien-3beta-ol + NAD(P)+ + 2 H2O
Compartment: cytosol
Followed by: step 6

(6) 4alpha-formyl-5alpha-cholesta-8,24-dien-3beta-ol+NAD(P)H+O2->4alpha-carboxy-5alpha-cholesta-8,24-dien-3beta-ol+NAD(P)++H2O
Equation: 4alpha-formyl-5alpha-cholesta-8,24-dien-3beta-ol + NAD(P)H + O2 -> 4alpha-carboxy-5alpha-cholesta-8,24-dien-3beta-ol + NAD(P)+ + H2O
Compartment: cytosol

(7) Farnesyl-diphosphate farnesyltransferase
Equation: FAPP -> PPi + PSQPP
Compartment: cytosol
Catalysed by: gene-CFP56_47100, obsolete farnesyl-diphosphate farnesyltransferase activity (EC 2.5.1.21)
Where:
  FAPP = 2-trans,6-trans-farnesyl diphosphate(3-)
  PSQPP = presqualene diphosphate
Followed by: step 8

(8) presqualene diphosphate+NAD(P)H->squalene+NAD(P)++diphosphate
Equation: PSQPP + NAD(P)H -> SQNE + NAD(P)+ + PPi
Compartment: cytosol
Catalysed by: gene-CFP56_47100, obsolete farnesyl-diphosphate farnesyltransferase activity (EC 2.5.1.21)
Where:
  SQNE = squalene

(9) zymosterol->5alpha-cholesta-7,24-dien-3beta-ol
Equation: ZSOL -> 5alpha-cholesta-7,24-dien-3beta-ol
Compartment: cytosol
Catalysed by: gene-CFP56_73372, cholestenol delta-isomerase activity (EC 5.3.3.5)
Where:
  ZSOL = zymosterol

Genes (4): gene-CFP56_29595, gene-CFP56_47100, gene-CFP56_73372, gene-CFP56_78430